MapMan bin: Cell cycle organisation > mitosis and meiosis > metaphase to anaphase transition > Anaphase-Promoting Complex/Cyclosome (APC/C)-dependent ubiquitination > APC/C E3 ubiquitin protein ligase complex > arc lamp subcomplex > component APC6
Species: Zea mays
Database: MapMan bin assignment (PLAZA 5.0)
Identifier: 13.3.3.1.1.2.2
Parent bin: Cell cycle organisation > mitosis and meiosis > metaphase to anaphase transition > Anaphase-Promoting Complex/Cyclosome (APC/C)-dependent ubiquitination > APC/C E3 ubiquitin protein ligase complex > arc lamp subcomplex

Genes assigned to this bin (2):
- LOC100273613 (putative tetratricopeptide repeat domain containing family protein)
- LOC103639381 (anaphase-promoting complex subunit 6)
